Antigen processing and presentation - Dipodomys spectabilis (banner-tailed kangaroo rat)
KEGG pathway dsp04612
Organism: Dipodomys spectabilis (banner-tailed kangaroo rat) (Eukaryotes > Animals > Mammals > Rodents)
Projected from a reference pathway through KEGG orthologs, so not all of it need apply to this organism.
Class: Organismal Systems > Immune system

## Interactions and regulation (reference wiring, genes placed by orthology)
* Ifng activates Psme1/Psme2/Psme3.
* Tnf activates Psme1/Psme2/Psme3.
* Tapbp binds 122111313 [MHC1] group (122111313 [MHC1], 122111314 [MHC1], 122111316 [MHC1], 122111318 [MHC1], 122111319 [MHC1], 122111320 [MHC1], 122111321 [MHC1], 122111322 [MHC1], 122111324 [MHC1], 122111325 [MHC1], 122111326 [MHC1]) and Tap1/Tap2.
* 122111313 [MHC1] group changes state to 122111313 [MHC1] group.
* 122111313 [MHC1] group activates 122125452 [TRAV]/122125471 [TRAV].
* Cd8a/Cd8b binds 122111313 [MHC1] group.
* Lgmn activates Cd74.
* Cd74 changes state to Cd74.
* Ctsb group (Ctsb, Ctss, 122112157 [CTSL], 122113644 [CTSL], 122113659 [CTSL], 122113774 [CTSL], 122113775 [CTSL], 122113776 [CTSL], 122113777 [CTSL], 122113778 [CTSL], 122113780 [CTSL], 122114887 [CTSL]) activates Cd74.
* 122111099 [MHC2] group (122111099 [MHC2], 122111100 [MHC2], 122111152 [MHC2], 122111153 [MHC2], 122111154 [MHC2], 122111155 [MHC2], 122111156 [MHC2], 122111157 [MHC2], 122111160 [MHC2], 122111352 [MHC2], 122111353 [MHC2]) activates Cd74.
* Cd4 binds 122111099 [MHC2] group.
* 122111099 [MHC2] group activates 122125452 [TRAV]/122125471 [TRAV].
* Ciita activates Rfx5/Rfxank/Rfxap, Creb1 and Nfya/Nfyb/Nfyc.
* 122111099 [MHC2] group changes state to 122111099 [MHC2] group.

## Genes
* Calr (122100316): calreticulin [K08057]
* Rfxank (122100834): DNA-binding protein RFXANK isoform X1 [K08062]
* Ifi30 (122100859): gamma-interferon-inducible lysosomal thiol reductase [K08059]
* Hsp90ab1 (122101518): heat shock protein HSP 90-beta [K04079]
* Nfya (122101554): nuclear transcription factor Y subunit alpha isoform X1 [K08064]
* Cd4 (122101946): T-cell surface glycoprotein CD4 [K06454]
* Tapbpl (122102830): LOW QUALITY PROTEIN: tapasin-related protein [K28445]
* Psme3 (122103102): proteasome activator complex subunit 3 [K06698]
* Nfyc (122104918): nuclear transcription factor Y subunit gamma isoform X1 [K08066]
* 122106128: calreticulin [K08057]
* Hspa5 (122107037): endoplasmic reticulum chaperone BiP [K09490; EC 5.6.1.10]
* Creb1 (122107322): cyclic AMP-responsive element-binding protein 1 isoform X1 [K05870]
* Rfx5 (122109148): DNA-binding protein RFX5 [K08061]
* Ctss (122109432): cathepsin S isoform X1 [K01368; EC 3.4.22.27]
* Hspa2 (122110045): heat shock-related 70 kDa protein 2 [K26598]
* Hspa8 (122110292): heat shock cognate 71 kDa protein [K03283]
* 122111099: HLA class II histocompatibility antigen, DP alpha 1 chain [K06752]
* 122111100: HLA class II histocompatibility antigen, DO alpha chain [K06752]
* 122111152: HLA class II histocompatibility antigen, DO beta chain-like [K06752]
* 122111153: HLA class II histocompatibility antigen, DR beta 4 chain-like [K06752]
* 122111154: H-2 class II histocompatibility antigen, E-S beta chain-like [K06752]
* 122111155: HLA class II histocompatibility antigen, DR beta 4 chain-like [K06752]
* 122111156: HLA class II histocompatibility antigen, DR alpha chain [K06752]
* 122111157: DLA class II histocompatibility antigen, DR-1 beta chain-like [K06752]
* 122111160: HLA class II histocompatibility antigen, DP beta 1 chain-like [K06752]
* Tnf (122111281): tumor necrosis factor isoform X1 [K03156]
* 122111313: class I histocompatibility antigen, Gogo-B*0101 alpha chain-like isoform X1 [K06751]
* 122111314: patr class I histocompatibility antigen, A-126 alpha chain-like isoform X1 [K06751]
* 122111316: patr class I histocompatibility antigen, B-2 alpha chain-like isoform X1 [K06751]
* 122111318: saoe class I histocompatibility antigen, A alpha chain-like isoform X1 [K06751]
* 122111319: saoe class I histocompatibility antigen, A alpha chain-like isoform X1 [K06751]
* 122111320: saoe class I histocompatibility antigen, A alpha chain-like isoform X1 [K06751]
* 122111321: HLA class I histocompatibility antigen, B alpha chain-like isoform X1 [K06751]
* 122111322: patr class I histocompatibility antigen, A-126 alpha chain-like isoform X1 [K06751]
* 122111324: saoe class I histocompatibility antigen, A alpha chain-like isoform X1 [K06751]
* 122111325: saoe class I histocompatibility antigen, A alpha chain-like isoform X1 [K06751]
* 122111326: saoe class I histocompatibility antigen, A alpha chain-like isoform X1 [K06751]
* 122111352: HLA class II histocompatibility antigen, DM beta chain [K06752]
* 122111353: HLA class II histocompatibility antigen, DM alpha chain [K06752]
* Tapbp (122111413): TAP binding protein (tapasin) [K08058]
* Hspa1a (122111476): heat shock 70 kDa protein 1A [K03283]
* Tap1 (122111481): antigen peptide transporter 1 [K05653; EC 7.4.2.14]
* Tap2 (122111482): antigen peptide transporter 2 [K05654; EC 7.4.2.14]
* 122111513: heat shock 70 kDa protein 1-like [K03283]
* 122112157: LOW QUALITY PROTEIN: procathepsin L-like [K01365; EC 3.4.22.15]
* Rfxap (122112884): regulatory factor X-associated protein [K08063]
* Psme1 (122113383): proteasome activator complex subunit 1 [K06696]
* Psme2 (122113384): proteasome activator complex subunit 2 isoform X1 [K06697]
* 122113644: procathepsin L-like [K01365; EC 3.4.22.15]
* 122113659: procathepsin L-like isoform X1 [K01365; EC 3.4.22.15]
* 122113774: procathepsin L-like [K01365; EC 3.4.22.15]
* 122113775: procathepsin L-like isoform X1 [K01365; EC 3.4.22.15]
* 122113776: procathepsin L-like [K01365; EC 3.4.22.15]
* 122113777: procathepsin L-like [K01365; EC 3.4.22.15]
* 122113778: procathepsin L-like [K01365; EC 3.4.22.15]
* 122113780: procathepsin L-like [K01365; EC 3.4.22.15]
* Pdia3 (122114339): protein disulfide-isomerase A3 [K08056; EC 5.3.4.1]
* B2m (122114656): beta-2-microglobulin [K08055]
* 122114887: procathepsin L-like [K01365; EC 3.4.22.15]
* Hspa4 (122115369): heat shock 70 kDa protein 4 [K09489]
* Canx (122115476): calnexin isoform X1 [K08054]
* Cd8b (122116885): T-cell surface glycoprotein CD8 beta chain [K06459]
* Cd8a (122116910): T-cell surface glycoprotein CD8 alpha chain isoform X1 [K06458]
* Cd74 (122118063): HLA class II histocompatibility antigen gamma chain isoform X1 [K06505]
* Lgmn (122118712): legumain isoform X1 [K01369; EC 3.4.22.34]
* Nfyb (122119216): nuclear transcription factor Y subunit beta [K08065]
* Hsp90aa1 (122122628): heat shock protein HSP 90-alpha [K04079]
* Ciita (122123888): MHC class II transactivator isoform X1 [K08060; EC 2.7.11.1]
* Ifng (122124303): interferon gamma [K04687]
* Ctsb (122125257): cathepsin B isoform X1 [K01363; EC 3.4.22.1]
* 122125452: T cell receptor alpha chain V region [K10784]
* 122125471: T cell receptor alpha chain V region [K10784]

## Related pathways
* Proteasome; Natural killer cell mediated cytotoxicity; T cell receptor signaling pathway
